One subsystem of EMBL GEMs Shewanella amazonensis SB2B, a genome-scale metabolic model of Shewanella amazonensis SB2B: 4 reactions and 1 gene.
The model file names no subsystems; reactions are grouped by the subsystem or pathway that their identifiers have in BiGG, VMH, KEGG or MetaCyc, so a group may be only a fragment of its pathway.

reaction | equation | compartment | EC | gene rule | PMID
Acetyl CoA C acyltransferase  decanoyl CoA | Acetyl-CoA + Decanoyl CoA ⇌ 3-Oxododecanoyl-CoA + CoA | cytosol | 2.3.1.16 | - | -
Acetyl CoA C acyltransferase  dodecanoyl CoA | Acetyl-CoA + Dodecanoyl CoA n C120CoA ⇌ 3-Oxotetradecanoyl-CoA + CoA | cytosol | - | - | -
Acyl CoA dehydrogenase  decanoyl CoA | NAD+ + Decanoyl CoA ⇌ Trans-Dec-2-enoyl-CoA + H+ + NADH | cytosol | 1.1.1, 1.3.99.3 | WP_011759492.1 | -
Acyl CoA dehydrogenase  dodecanoyl CoA | NAD+ + Dodecanoyl CoA n C120CoA ⇌ H+ + NADH + Trans Dodec 2 enoyl CoA | cytosol | - | WP_011759492.1 | -

Subsystem: Lipids